7,8-dihydroneopterin triphosphate biosynthesis in Gordonia hirsuta DSM 44140 = NBRC 16056

Class: Cofactor biosynthesis. Proteins placed by automatic annotation (unreviewed entries).

Sub-pathway: 7,8-dihydroneopterin triphosphate from GTP
Step 1 of 1: GTP cyclohydrolase I (EC 3.5.4.16). Genes: folE (GOHSU_61_00110, L7LDG6)
  GTP + H2O = 7,8-dihydroneopterin 3'-triphosphate + formate + H(+) [RHEA:17473]
